A KEGG organism pathway
Organism: Thermoanaerobacterium xylanolyticum (Prokaryotes > Bacteria > Clostridia > Thermoanaerobacterium)
The steps and any description are KEGG's general ones. This genome's genes are matched to them by orthology.

[Reactions]
* Cephalosporin C => Deacetylcephalosporin C. Cephalosporin C + H2O <=> Deacetylcephalosporin C + Acetate (R03062, EC 3.1.1.41). Catalysed by cephalosporin-C deacetylase: Thexy_1736.
* Penicillin => Penicilloic acid. Penicillin + H2O <=> Penicilloic acid (R06363, EC 3.5.2.6). Catalysed by beta-lactamase class A: Thexy_0407, Thexy_2117.

Name of this pathway: Penicillin and cephalosporin biosynthesis - Thermoanaerobacterium xylanolyticum
KEGG pathway txy00311
Class: Metabolism > Biosynthesis of other secondary metabolites
